Glutathione metabolism in Brettanomyces naardenensis

Class: Sulfur metabolism. Proteins placed by automatic annotation (unreviewed entries).

Member: glutathione gamma-glutamate hydrolase (EC 3.4.19.13); gamma-glutamyltransferase (EC 2.3.2.2). Genes: BRENAR_LOCUS815 (A0A448YGN1)
  an S-substituted glutathione + H2O = an S-substituted L-cysteinylglycine + L-glutamate [RHEA:59468]
  glutathione + H2O = L-cysteinylglycine + L-glutamate [RHEA:28807]
  an N-terminal (5-L-glutamyl)-[peptide] + an alpha-amino acid = 5-L-glutamyl amino acid + an N-terminal L-alpha-aminoacyl-[peptide] [RHEA:23904]
